A KEGG organism pathway
Organism: Anaplasma ovis (Prokaryotes > Bacteria > Alphaproteobacteria > Anaplasma)
Derived from the reference map by orthology, which does not show that the pathway is active here.

Reactions
* UDP-N-acetyl-alpha-D-glucosamine => UDP-N-acetyl-3-(1-carboxyvinyl)-D-glucosamine. Phosphoenolpyruvate + UDP-N-acetyl-alpha-D-glucosamine <=> UDP-N-acetyl-3-(1-carboxyvinyl)-D-glucosamine + Orthophosphate (R00660, EC 2.5.1.7). Catalysed by UDP-N-acetylglucosamine 1-carboxyvinyltransferase: murA (AOV_00350).
* UDP-N-acetyl-3-(1-carboxyvinyl)-D-glucosamine => UDP-N-acetylmuramate. UDP-N-acetylmuramate + NAD+ <=> UDP-N-acetyl-3-(1-carboxyvinyl)-D-glucosamine + NADH + H+ (R03191, EC 1.3.1.98). Catalysed by UDP-N-acetylmuramate dehydrogenase: AOV_02520.
* UDP-N-acetylmuramate => UDP-N-acetylmuramoyl-L-alanine. ATP + UDP-N-acetylmuramate + L-Alanine <=> ADP + Orthophosphate + UDP-N-acetylmuramoyl-L-alanine (R03193, EC 6.3.2.8). Catalysed by UDP-N-acetylmuramate--alanine ligase: AOV_04365.
* UDP-N-acetylmuramoyl-L-alanine => UDP-N-acetylmuramoyl-L-alanyl-D-glutamate. ATP + UDP-N-acetylmuramoyl-L-alanine + D-Glutamate <=> ADP + Orthophosphate + UDP-N-acetylmuramoyl-L-alanyl-D-glutamate (R02783, EC 6.3.2.9). Catalysed by UDP-N-acetylmuramoylalanine--D-glutamate ligase: murD (AOV_00710).
* UDP-N-acetylmuramoyl-L-alanyl-gamma-D-glutamyl-L-lysine + D-Alanyl-D-alanine => UDPMurNAc(oyl-L-Ala-D-gamma-Glu-L-Lys-D-Ala-D-Ala). ATP + UDP-N-acetylmuramoyl-L-alanyl-gamma-D-glutamyl-L-lysine + D-Alanyl-D-alanine <=> ADP + Orthophosphate + UDPMurNAc(oyl-L-Ala-D-gamma-Glu-L-Lys-D-Ala-D-Ala) (R04573, EC 6.3.2.10). Catalysed by UDP-N-acetylmuramoyl-tripeptide--D-alanyl-D-alanine ligase: murF (AOV_02885).
* UDPMurNAc(oyl-L-Ala-D-gamma-Glu-L-Lys-D-Ala-D-Ala) + di-trans,poly-cis-Undecaprenyl phosphate => MurAc(oyl-L-Ala-D-gamma-Glu-L-Lys-D-Ala-D-Ala)-diphospho-undecaprenol. UDPMurNAc(oyl-L-Ala-D-gamma-Glu-L-Lys-D-Ala-D-Ala) + di-trans,poly-cis-Undecaprenyl phosphate <=> UMP + MurAc(oyl-L-Ala-D-gamma-Glu-L-Lys-D-Ala-D-Ala)-diphospho-undecaprenol (R05629, EC 2.7.8.13). Catalysed by phospho-N-acetylmuramoyl-pentapeptide-transferase: AOV_05050.
* MurAc(oyl-L-Ala-D-gamma-Glu-L-Lys-D-Ala-D-Ala)-diphospho-undecaprenol => Undecaprenyl-diphospho-N-acetylmuramoyl-(N-acetylglucosamine)-L-alanyl-gamma-D-glutamyl-L-lysyl-D-alanyl-D-alanine. MurAc(oyl-L-Ala-D-gamma-Glu-L-Lys-D-Ala-D-Ala)-diphospho-undecaprenol + UDP-N-acetyl-alpha-D-glucosamine <=> Undecaprenyl-diphospho-N-acetylmuramoyl-(N-acetylglucosamine)-L-alanyl-gamma-D-glutamyl-L-lysyl-D-alanyl-D-alanine + UDP (R05662, EC 2.4.1.227). Catalysed by UDP-N-acetylglucosamine--N-acetylmuramyl-(pentapeptide) pyrophosphoryl-undecaprenol N-acetylglucosamine transferase: murG (AOV_01585).
* UDP-N-acetylmuramoyl-L-alanyl-D-glutamate => UDP-N-acetylmuramoyl-L-alanyl-gamma-D-glutamyl-meso-2,6-diaminopimelate. ATP + UDP-N-acetylmuramoyl-L-alanyl-D-glutamate + meso-2,6-Diaminoheptanedioate <=> ADP + Orthophosphate + UDP-N-acetylmuramoyl-L-alanyl-gamma-D-glutamyl-meso-2,6-diaminopimelate (R02788, EC 6.3.2.13). Catalysed by UDP-N-acetylmuramoyl-L-alanyl-D-glutamate--2,6-diaminopimelate ligase: murE (AOV_00860).
* UDP-N-acetylmuramoyl-L-alanyl-gamma-D-glutamyl-meso-2,6-diaminopimelate + D-Alanyl-D-alanine => UDP-N-acetylmuramoyl-L-alanyl-D-glutamyl-6-carboxy-L-lysyl-D-alanyl-D-alanine. ATP + UDP-N-acetylmuramoyl-L-alanyl-gamma-D-glutamyl-meso-2,6-diaminopimelate + D-Alanyl-D-alanine <=> ADP + Orthophosphate + UDP-N-acetylmuramoyl-L-alanyl-D-glutamyl-6-carboxy-L-lysyl-D-alanyl-D-alanine (R04617, EC 6.3.2.10). Catalysed by UDP-N-acetylmuramoyl-tripeptide--D-alanyl-D-alanine ligase: murF.
* UDP-N-acetylmuramoyl-L-alanyl-D-glutamyl-6-carboxy-L-lysyl-D-alanyl-D-alanine + di-trans,poly-cis-Undecaprenyl phosphate => Undecaprenyl-diphospho-N-acetylmuramoyl-L-alanyl-D-glutamyl-meso-2,6-diaminopimeloyl-D-alanyl-D-alanine. UDP-N-acetylmuramoyl-L-alanyl-D-glutamyl-6-carboxy-L-lysyl-D-alanyl-D-alanine + di-trans,poly-cis-Undecaprenyl phosphate <=> UMP + Undecaprenyl-diphospho-N-acetylmuramoyl-L-alanyl-D-glutamyl-meso-2,6-diaminopimeloyl-D-alanyl-D-alanine (R05630, EC 2.7.8.13). Catalysed by phospho-N-acetylmuramoyl-pentapeptide-transferase: AOV_05050.
* Undecaprenyl-diphospho-N-acetylmuramoyl-L-alanyl-D-glutamyl-meso-2,6-diaminopimeloyl-D-alanyl-D-alanine => Undecaprenyl-diphospho-N-acetylmuramoyl-(N-acetylglucosamine)-L-alanyl-D-glutamyl-meso-2,6-diaminopimeloyl-D-alanyl-D-alanine. Undecaprenyl-diphospho-N-acetylmuramoyl-L-alanyl-D-glutamyl-meso-2,6-diaminopimeloyl-D-alanyl-D-alanine + UDP-N-acetyl-alpha-D-glucosamine <=> Undecaprenyl-diphospho-N-acetylmuramoyl-(N-acetylglucosamine)-L-alanyl-D-glutamyl-meso-2,6-diaminopimeloyl-D-alanyl-D-alanine + UDP (R05032, EC 2.4.1.227). Catalysed by UDP-N-acetylglucosamine--N-acetylmuramyl-(pentapeptide) pyrophosphoryl-undecaprenol N-acetylglucosamine transferase: murG.
* UDP-N-acetyl-3-(1-carboxyvinyl)-D-glucosamine => UDP-N-acetylmuramate. UDP-N-acetylmuramate + NADP+ <=> UDP-N-acetyl-3-(1-carboxyvinyl)-D-glucosamine + NADPH + H+ (R03192, EC 1.3.1.98). Catalysed by UDP-N-acetylmuramate dehydrogenase: AOV_02520.
* D-Alanine <=> D-Alanyl-D-alanine. ATP + 2 D-Alanine <=> ADP + Orthophosphate + D-Alanyl-D-alanine (R01150, EC 6.3.2.4). Catalysed by D-alanine-D-alanine ligase: AOV_00570.
* trans,trans-Farnesyl diphosphate => di-trans,poly-cis-Undecaprenyl diphosphate. trans,trans-Farnesyl diphosphate + 8 Isopentenyl diphosphate <=> di-trans,poly-cis-Undecaprenyl diphosphate + 8 Diphosphate (R06447, EC 2.5.1.31). Catalysed by undecaprenyl diphosphate synthase: uppS (AOV_00305).

Other genes on the map
* AOV_04735: cell division protein FtsW [K03588; EC 2.4.99.28]
* rodA (AOV_04400): rod shape-determining protein RodA [K05837; EC 2.4.99.28]
* AOV_05085: penicillin-binding protein 2 [K05515; EC 3.4.16.4]
* AOV_01380: penicillin-binding protein [K03587; EC 3.4.16.4]
* AOV_04085: D-alanyl-D-alanine carboxypeptidase [K07258; EC 3.4.16.4]

The pathway described above: Peptidoglycan biosynthesis - Anaplasma ovis
KEGG pathway aoh00550
Class: Metabolism > Glycan biosynthesis and metabolism
